Streptomycin biosynthesis - Legionella fallonii
KEGG pathway lfa00521
Organism: Legionella fallonii (Prokaryotes > Bacteria > other Gammaproteobacteria > Legionella)
Genes are placed on KEGG's reference pathway by orthology. The organism may not use every step.
Class: Metabolism > Biosynthesis of other secondary metabolites

dTDP-L-Rha biosynthesis, Glc-1P => dTDP-L-Rha (module M00793, complete in this genome):
Step 1: D-Glucose 1-phosphate => dTDP-glucose. dTTP + D-Glucose 1-phosphate <=> Diphosphate + dTDP-glucose (R02328, EC 2.7.7.24). Catalysed by glucose-1-phosphate thymidylyltransferase: rmlA (LFA_3671).
Step 2: dTDP-glucose => dTDP-4-oxo-6-deoxy-D-glucose. dTDP-glucose <=> dTDP-4-oxo-6-deoxy-D-glucose + H2O (R06513, EC 4.2.1.46). Catalysed by dTDP-glucose 4,6-dehydratase: rmlB (LFA_3672).
Step 3: dTDP-4-oxo-6-deoxy-D-glucose <=> dTDP-4-dehydro-beta-L-rhamnose (R06514, EC 5.1.3.13). Catalysed by dTDP-4-dehydrorhamnose 3,5-epimerase: rmlC (LFA_3668).
Step 4: dTDP-4-dehydro-beta-L-rhamnose => dTDP-L-rhamnose. dTDP-L-rhamnose + NADP+ <=> dTDP-4-dehydro-beta-L-rhamnose + NADPH + H+ (R02777, EC 1.1.1.133). Catalysed by dTDP-4-dehydrorhamnose reductase: LFA_0791, rmlD (LFA_3669).

Further reactions:
D-Glucose 1-phosphate <=> D-Glucose 6-phosphate (R08639, EC 5.4.2.2). Catalysed by phosphomannomutase / phosphoglucomutase: algC (LFA_2600), algC (LFA_3349).
1D-myo-Inositol 3-phosphate => myo-Inositol. 1D-myo-Inositol 3-phosphate + H2O <=> myo-Inositol + Orthophosphate (R01187, EC 3.1.3.25). Catalysed by myo-inositol-1(or 4)-monophosphatase: suhB (LFA_1780).
myo-Inositol => 2,4,6/3,5-Pentahydroxycyclohexanone. myo-Inositol + NAD+ <=> 2,4,6/3,5-Pentahydroxycyclohexanone + NADH + H+ (R01183, EC 1.1.1.18). Catalysed by myo-inositol 2-dehydrogenase / D-chiro-inositol 1-dehydrogenase: yrbE (LFA_1673).
D-Glucose => D-Glucose 6-phosphate. ATP + D-Glucose <=> ADP + D-Glucose 6-phosphate (R00299, EC 2.7.1.2). Catalysed by glucokinase: glk (LFA_2693).

Modules complete in this genome:
dTDP-L-Rha biosynthesis, Glc-1P => dTDP-L-Rha (M00793)
